Complex: Predicted complex DPH5-GSX1
Organism: Homo sapiens
Complex Portal accession: CPX-11857

Components:
DPH5 (Diphthine methyl ester synthase, UniProt Q9H2P9)
GSX1 (GS homeobox 1, UniProt Q9H4S2)

hu.MAP: huMAP3_00813.1
Evidence: machine learning method evidence used in automatic assertion (ECO:0008004)